TCA cycle III (animals) in Saccharina japonica
Subsystem of 16bestgem Saccharina japonica, a genome-scale metabolic model of Saccharina japonica. It holds 8 reactions and 26 genes.

- (S)-malate <-> fumarate + H2O in the cytosol. (S)-Malate hydro-lyase, encoded by (SJ03235) or (SJ06896) or (SJ05770) or (SJ19444) or (SJ03237 and SJ03235) or (SJ03237).
- D-threo-isocitrate + NAD+ -> 2-oxoglutarate + CO2 + NADH in the cytosol. Beta-ketoglutaric-isocitric carboxylase, encoded by (SJ16671) or (SJ00027).
- 2-oxoglutarate + CoA + NAD+ -> succinyl-CoA + CO2 + NADH in the cytosol. 2-oxoglutarate dehydrogenase complex, encoded by (SJ21701) or (SJ13629) or (SJ19201) or (SJ06474).
- succinate + CoA + ATP <-> succinyl-CoA + phosphate + ADP in the cytosol. Succinate:CoA ligase (ADP-forming), encoded by (SJ03269) or (SJ21782).
- succinate + GTP + CoA <-> succinyl-CoA + GDP + phosphate in the cytosol. Succinate:CoA ligase (GDP-forming), encoded by (SJ21782) or (SJ03269).
- (S)-malate + NAD+ <-> oxaloacetate + NADH + H+ in the cytosol. (S)-malate:NAD+ oxidoreductase, encoded by (SJ05075) or (SJ06713) or (SJ15746 and SJ15523) or (SJ15887) or (SJ02640) or (SJ15523) or (SJ15746).
- acetyl-CoA + H2O + oxaloacetate -> citrate + CoA + H+ in the cytosol. Citrate oxaloacetate-lyase ((pro-3S)-CH2COO- -> acetyl-CoA), encoded by (SJ00613) or (SJ02212).
- a ubiquinone + succinate -> a ubiquinol + fumarate in the cytosol. succinate dehydrogenase (irreversible), encoded by (SJ02694) or (SJ02118) or (SJ01012) or (SJ19480) or (SJ17484).

Genes: SJ21701, SJ13629, SJ19201, SJ06474, SJ00613, SJ02212, SJ03235, SJ06896, SJ05770, SJ19444, SJ03237, SJ16671, SJ00027, SJ05075, SJ06713, SJ15746, SJ15523, SJ15887, SJ02640, SJ03269, SJ21782, SJ02694, SJ02118, SJ01012, SJ19480, SJ17484